DNA replication in Streptomyces griseofuscus

Class: Genetic information processing. Proteins placed by automatic annotation (unreviewed entries).

Member: ribonucleoside-diphosphate reductase (EC 1.17.4.1). Genes: CQW44_22910 (A0A3R8Q8T5), CQW44_22915 (A0A3R8RIS8)
  a 2'-deoxyribonucleoside 5'-diphosphate + [thioredoxin]-disulfide + H2O = a ribonucleoside 5'-diphosphate + [thioredoxin]-dithiol [RHEA:23252]
